Chitobiose Degradation (SMP0470609, PW490895)

Organism: Bacteroides sp. 2_2_4
Category: Metabolite Pathway / Metabolic
Propagated by homology from SMP0002056

Description:
Diacetylchitobiose (also known as N,N'-diacetylchitobiose and chitobiose) is a sole source of carbon for E.coli. PTS system mannitol-specific EIICBA component facilitates the imports of diacetylchitobiose as well as the phosphorylation to diacetylchitobiose 6'-phosphate. Later on, diacetylchitobiose 6'-phosphate is hydrolyzed to N-monoacetylchitobiose 6'-phosphate, which also produce acetic acid. N-monoacetylchitobiose 6'-phosphate undergoes further hydrolyzation to form N-Acetyl-D-Glucosamine 6-Phosphate and glucosamine by monoacetylchitobiose-6-phosphate hydrolase.

Genes in the diagram:
BSCG_05303, BSCG_04336, BSCG_00094, BSCG_03631

Compounds and other labels in the diagram:
Acetic acid; Diacetylchitobiose; Diacetylchitobiose-6-phosphate; Glucosamine; N'-monoacetylchitobiose-6'-phosphate; N-Acetyl-D-Glucosamine 6-Phosphate; Water